Cardiac muscle contraction - Pyrgilauda ruficollis (rufous-necked snowfinch)
KEGG pathway pruf04260
Organism: Pyrgilauda ruficollis (rufous-necked snowfinch) (Eukaryotes > Animals > Birds > Passeriformes)
Derived from the reference map by orthology, which does not show that the pathway is active here.
Class: Organismal Systems > Circulatory system

Contraction of the heart is a complex process initiated by the electrical excitation of cardiac myocytes (excitation-contraction coupling, ECC). In cardiac myocytes, Ca2+ influx induced by activation of voltage-dependent L-type Ca channels (DHP receptors) upon membrane depolarization triggers the release of Ca2+ via Ca2+ release channels (ryanodine receptors) of sarcoplasmic reticulum (SR) through a Ca2+ -induced Ca release (CICR) mechanism. Ca2+ ions released via the CICR mechanism diffuse through the cytosolic space to contractile proteins to bind to troponinC resulting in the release of inhibition induced by troponinI. The Ca2+ binding to troponinC thereby triggers the sliding of thin and thick filaments, that is, the activation of a crossbridge and subsequent cardiac force development and/or cell shortening. Recovery occurs as Ca2+ is pumped out of the cell by the Na+/Ca2+ exchanger (NCX) or is returned to the sarcoplasmic reticulum (SR) by sarco(endo)plasmic Ca2+ -ATPase (SERCA) pumps on the non-junctional region of the SR.

[Interactions and regulation (reference wiring, genes placed by orthology)]
- The complex of TRDN + ASPH + RYR2 binds CASQ2.
- Calcium cation binds TNNC1.
- TNNC1 binds TNNT2.
- TNNT2 binds TPM1 group (TPM1, TPM2, TPM3, TPM4).
- TPM1 group binds 121362526 [ACTC1].
- 121362526 [ACTC1] binds MYL2 group (MYL2, MYL3, 121358031 [MYH6_7], 121358065 [MYH6_7], 121362754 [MYH6_7], 121352476 [MYL4]).
- Calcium cation dissociates from TNNC1.
- TNNT2 binds TNNC1.
- 121362526 [ACTC1] dissociates from MYL2 group.

[Genes]
- 121348906: cytochrome b-c1 complex subunit Rieske, mitochondrial [K00411; EC 7.1.1.8]
- CYTB (17674384): cytochrome b [K00412]
- 121349879: ubiquinol-cytochrome c reductase cytochrome c1 subunit [K00413]
- 121351324: ubiquinol-cytochrome c reductase core subunit 1 [K00414]
- 121350716: ubiquinol-cytochrome c reductase core subunit 2 [K00415]
- 121361895: ubiquinol-cytochrome c reductase subunit 6 [K00416]
- 121355409: ubiquinol-cytochrome c reductase subunit 7 [K00417]
- 121365595: ubiquinol-cytochrome c reductase subunit 8 [K00418]
- 121365092: ubiquinol-cytochrome c reductase subunit 9 [K00419]
- 121353373: ubiquinol-cytochrome c reductase subunit 10 [K00420]
- ASPH (121356871): aspartyl/asparaginyl beta-hydroxylase isoform X1 [K00476; EC 1.14.11.16]
- FXYD2 (121348508): sodium/potassium-transporting ATPase subunit gamma (FXYD domain-containing ion transport regulator 2) [K01538]
- ATP1A1 (121351728): sodium/potassium-transporting ATPase subunit alpha-1 [K01539; EC 7.2.2.13]
- 121359325: sodium/potassium-transporting ATPase subunit alpha-2 [K01539; EC 7.2.2.13]
- ATP1B1 (121351551): sodium/potassium-transporting ATPase subunit beta-1 [K01540]
- 121351775: sodium/potassium-transporting ATPase subunit beta-2-like [K01540]
- ATP1B3 (121357907): sodium/potassium-transporting ATPase subunit beta-3 isoform X1 [K01540]
- ATP1B4 (121363249): protein ATP1B4 isoform X1 [K01540]
- COX1 (17674379): cytochrome c oxidase subunit I [K02256; EC 7.1.1.9]
- COX2 (17674378): cytochrome c oxidase subunit II [K02261]
- COX3 (17674386): cytochrome c oxidase subunit III [K02262]
- 121348945: cytochrome c oxidase subunit 4 [K02263]
- 121351871: cytochrome c oxidase subunit 4 [K02263]
- 121365531: cytochrome c oxidase subunit 5a [K02264]
- 121359961: cytochrome c oxidase subunit 5b [K02265]
- 121365132: cytochrome c oxidase subunit 6a [K02266]
- 121364728: cytochrome c oxidase subunit 6b [K02267]
- 121355425: cytochrome c oxidase subunit 6c [K02268]
- COX7A2L (121358652): cytochrome c oxidase subunit 7a [K02270]
- 121358926: cytochrome c oxidase subunit 7a [K02270]
- 121362870: cytochrome c oxidase subunit 7b [K02271]
- 121350404: cytochrome c oxidase subunit 7c [K02272]
- CACNA1C (121362733): voltage-dependent L-type calcium channel subunit alpha-1C [K04850]
- CACNA1D (121350165): voltage-dependent L-type calcium channel subunit alpha-1D [K04851]
- 121362313: voltage-dependent calcium channel L type alpha-1F [K04853]
- CACNA1S (121365422): LOW QUALITY PROTEIN: voltage-dependent L-type calcium channel subunit alpha-1S [K04857]
- CACNA2D1 (121357357): voltage-dependent calcium channel subunit alpha-2/delta-1 isoform X1 [K04858]
- CACNA2D2 (121352495): voltage-dependent calcium channel subunit alpha-2/delta-2 isoform X1 [K04859]
- CACNA2D3 (121351554): voltage-dependent calcium channel subunit alpha-2/delta-3 [K04860]
- CACNA2D4 (121362745): voltage-dependent calcium channel subunit alpha-2/delta-4 [K04861]
- CACNB1 (121351096): voltage-dependent L-type calcium channel subunit beta-1 [K04862]
- CACNB2 (121363965): voltage-dependent L-type calcium channel subunit beta-2 isoform X1 [K04863]
- CACNB3 (121356304): voltage-dependent L-type calcium channel subunit beta-3 isoform X1 [K04864]
- CACNB4 (121353455): voltage-dependent L-type calcium channel subunit beta-4 [K04865]
- CACNG1 (121363380): voltage-dependent calcium channel gamma-1 subunit [K04866]
- CACNG2 (121361189): voltage-dependent calcium channel gamma-2 subunit [K04867]
- CACNG3 (121365845): voltage-dependent calcium channel gamma-3 subunit [K04868]
- CACNG4 (121363377): voltage-dependent calcium channel gamma-4 subunit [K04869]
- CACNG5 (121363379): voltage-dependent calcium channel gamma-5 subunit [K04870]
- RYR2 (121363274): ryanodine receptor 2 [K04962]
- SLC9A1 (121351223): solute carrier family 9 (sodium/hydrogen exchanger), member 1 [K05742]
- SLC8A3 (121349523): solute carrier family 8 (sodium/calcium exchanger) [K05849]
- 121350499: solute carrier family 8 (sodium/calcium exchanger) [K05849]
- SLC8A1 (121358633): solute carrier family 8 (sodium/calcium exchanger) [K05849]
- ATP2A3 (121351454): sarcoplasmic/endoplasmic reticulum calcium ATPase 3 isoform X1 [K05853; EC 7.2.2.10]
- ATP2A2 (121364948): sarcoplasmic/endoplasmic reticulum calcium ATPase 2 isoform X1 [K05853; EC 7.2.2.10]
- TNNC1 (121351344): troponin C, slow skeletal and cardiac muscles [K05865]
- TPM3 (121352136): tropomyosin alpha-3 chain isoform X1 [K09290]
- MYL2 (121365012): myosin regulatory light chain 2, ventricular/cardiac muscle isoform isoform X1 [K10351]
- TPM1 (121354333): tropomyosin alpha-1 chain isoform X1 [K10373]
- TPM2 (121355494): tropomyosin beta chain isoform X1 [K10374]
- TPM4 (121349896): tropomyosin alpha-4 chain isoform X1 [K10375]
- SLC9A7 (121354140): solute carrier family 9 (sodium/hydrogen exchanger), member 6/7 [K12041]
- SLC9A6 (121363120): solute carrier family 9 (sodium/hydrogen exchanger), member 6/7 [K12041]
- TNNT2 (121365398): troponin T, cardiac muscle isoform X1 [K12045]
- 121362526: actin, alpha cardiac muscle 1 [K12314]
- MYL3 (121351810): myosin light chain 3 [K12749]
- 121352476: myosin light chain, embryonic isoform X1 [K12750]
- 121358031: myosin-7-like [K17751]
- 121358065: myosin-6 isoform X1 [K17751]
- 121362754: LOW QUALITY PROTEIN: myosin-6-like [K17751]
- CASQ2 (121351542): calsequestrin 2 [K23445]
- TRDN (121354845): triadin [K23449]
